A KEGG organism pathway
Organism: Luteimonas yindakuii (Prokaryotes > Bacteria > other Gammaproteobacteria > Luteimonas)
Genes are placed on KEGG's reference pathway by orthology. The organism may not use every step.

[Interactions and regulation (reference wiring, genes placed by orthology)]
- E5843_11805 [MMAB] activates Cob(II)alamin by binding.

[Genes]
- E5843_11805: cob(I)yrinic acid a,c-diamide adenosyltransferase [K00798; EC 2.5.1.17]
- E5843_14510: 5-methyltetrahydrofolate--homocysteine methyltransferase [K00548; EC 2.1.1.13]
- metH (E5843_08320): methionine synthase [K00548; EC 2.1.1.13]

This pathway is Cobalamin transport and metabolism - Luteimonas yindakuii.
KEGG pathway lus04980
Class: Organismal Systems > Digestive system
